Path2Models BMID000000141043: Folate biosynthesis
Organism: Pantoea vagans (strain C9-1)
26 reactions and 17 genes.
The model assigns no subsystems; reactions are grouped by the KEGG pathway of their KEGG reaction, so a group may be only a fragment of its pathway. Arrows are two-way because the pipeline did not curate directions.

1. dihydrofolate:NAD+ oxidoreductase, EC 1.5.1.3
   H(+) + NADH(2-) + folate <-> dihydrofolate(2-) + NAD(+)  (intracellular)
   Genes: Pvag_0087

2. 5,6,7,8-tetrahydrofolate:NAD+ oxidoreductase, EC 1.5.1.3
   H(+) + NADH(2-) + dihydrofolate(2-) <-> (6S)-5,6,7,8-tetrahydrofolate + NAD(+)  (intracellular)
   Genes: Pvag_0087

3. 5,6,7,8-tetrahydrofolate:NAD+ oxidoreductase, EC 1.5.1.3
   2 H(+) + 2 NADH(2-) + folate <-> (6S)-5,6,7,8-tetrahydrofolate + 2 NAD(+)  (intracellular)
   Genes: Pvag_0087

4. 5,6,7,8-tetrahydrofolate:NADP+ oxidoreductase, EC 1.5.1.3
   H(+) + dihydrofolate(2-) + NADPH <-> NADP(+) + (6S)-5,6,7,8-tetrahydrofolate  (intracellular)
   Genes: Pvag_0087

5. dihydrofolate:NADP+ oxidoreductase, EC 1.5.1.3
   H(+) + NADPH + folate <-> dihydrofolate(2-) + NADP(+)  (intracellular)
   Genes: Pvag_0087

6. 7,8-dihydropteroate:L-glutamate ligase (ADP-forming), EC 6.3.2.12, 6.3.2.17
   H(+) + dihydrofolate(2-) + ADP + phosphate <-> ATP + L-glutamate + 7,8-dihydropteroate  (intracellular)
   Genes: Pvag_2125

7. 2-amino-4-hydroxy-6-hydroxymethyl-7,8-dihydropteridine-diphosphate:4-aminobenzoate 2-amino-4-hydroxydihydropteridine-6-methenyltransferase, EC 2.5.1.15
   2-Amino-4-hydroxy-6-hydroxymethyl-7,8-dihydropteridine diphosphate + 4-aminobenzoate <-> diphosphate(3-) + 7,8-dihydropteroate  (intracellular)
   Genes: Pvag_3672

8. 2-amino-4-hydroxy-6-hydroxymethyl-7,8-dihydropteridine:4-aminobenzoate 2-amino-4-hydroxydihydropteridine-6-methenyltransferase, EC 2.5.1.15
   H2O + 7,8-dihydropteroate <-> 4-aminobenzoate + 2-amino-6-(hydroxymethyl)-7,8-dihydropteridin-4-ol  (intracellular)
   Genes: Pvag_3672

9. ATP:2-amino-4-hydroxy-6-hydroxymethyl-7,8-dihydropteridine 6'-pyrophosphotransferase, EC 2.7.6.3
   H(+) + 2-Amino-4-hydroxy-6-hydroxymethyl-7,8-dihydropteridine diphosphate + AMP <-> ATP + 2-amino-6-(hydroxymethyl)-7,8-dihydropteridin-4-ol  (intracellular)
   Genes: Pvag_0180

10. 2-amino-4-hydroxy-6-(D-erythro-1,2,3-trihydroxypropyl)-7,8-dihydropteridine glycolaldehyde-lyase, EC 4.1.2.25
   7,8-dihydroneopterin <-> glycolaldehyde + 2-amino-6-(hydroxymethyl)-7,8-dihydropteridin-4-ol  (intracellular)
   Genes: Pvag_2663

11. 4-amino-4-deoxychorismate pyruvate-lyase, EC 4.1.3.38
   H(+) + pyruvate + 4-aminobenzoate <-> 4-amino-4-deoxychorismate(1-)  (intracellular)
   Genes: Pvag_0897

12. chorismate:L-glutamine aminotransferase, EC 2.6.1.85
   chorismate(2-) + L-glutamine zwitterion <-> 4-amino-4-deoxychorismate(1-) + L-glutamate  (intracellular)
   Genes: Pvag_1585 or Pvag_2923

13. Tetrahydrofolyl-[Glu](n):L-glutamate gamma-ligase (ADP-forming), EC 6.3.2.17
   Tetrahydrofolyl-[Glu](n) + ATP + L-glutamate <-> Tetrahydrofolyl-[Glu](n) + ADP + phosphate  (intracellular)
   Genes: Pvag_2125

14. Tetrahydrofolate:L-glutamate gamma-ligase (ADP-forming), EC 6.3.2.17
   ATP + (6S)-5,6,7,8-tetrahydrofolate + L-glutamate <-> a tetrahydrofolate-glutamate + ADP + phosphate  (intracellular)
   Genes: Pvag_2125

15. GTP 8,9-lyase (cyclic pyranopterin monophosphate-forming), EC 4.1.99.18
   H2O + GTP <-> diphosphate(3-) + cyclic pyranopterin monophosphate hydrate  (intracellular)
   Genes: Pvag_0597 or Pvag_0599

16. R09395
   cyclic pyranopterin monophosphate hydrate + 2 a sulfur acceptor <-> Molybdopterin  (intracellular)
   Genes: Pvag_0600 or Pvag_0601

17. 5,6,7,8-tetrahydrofolate:NADP+ oxidoreductase, EC 1.5.1.3
   2 H(+) + 2 NADPH + folate <-> 2 NADP(+) + (6S)-5,6,7,8-tetrahydrofolate  (intracellular)
   Genes: Pvag_0087

18. 7-aminomethyl-7-carbaguanine:NADP+ oxidoreductase, EC 1.7.1.13
   3 H(+) + 7-cyano-7-deazaguanine + 2 NADPH <-> 7-ammoniomethyl-7-deazaguanine + 2 NADP(+)  (intracellular)
   Genes: Pvag_2475

19. GTP 8,9-hydrolase, EC 3.5.4.16
   H(+) + H2O + GTP <-> Formamidopyrimidine nucleoside triphosphate  (intracellular)
   Genes: Pvag_2029

20. formamidopyrimidine nucleoside triphosphate amidohydrolase, EC 3.5.4.16
   H2O + Formamidopyrimidine nucleoside triphosphate <-> 2 H(+) + formate + triaminopyrimidine triphosphate  (intracellular)
   Genes: Pvag_2029

21. 2,5-Diaminopyrimidine nucleoside triphosphate mutase, EC 3.5.4.16
   H(+) + triaminopyrimidine triphosphate <-> 2,5-Diamino-6-(5'-triphosphoryl-3',4'-trihydroxy-2'-oxopentyl)- amino-4-oxopyrimidine  (intracellular)
   Genes: Pvag_2029

22. 2-Amino-4-hydroxy-6-(erythro-1,2,3-trihydroxypropyl) dihydropteridine triphosphate hydrolase, EC 3.5.4.16
   H(+) + H2O + 7,8-dihydroneopterin 3'-triphosphate(4-) <-> 2,5-Diamino-6-(5'-triphosphoryl-3',4'-trihydroxy-2'-oxopentyl)- amino-4-oxopyrimidine  (intracellular)
   Genes: Pvag_2029

23. 7-carboxy-7-carbaguanine:ammonia ligase (ADP-forming), EC 6.3.4.20
   H(+) + H2O + 7-cyano-7-deazaguanine + ADP + phosphate <-> NH4(+) + ATP + 7-carboxy-7-deazaguanine  (intracellular)
   Genes: Pvag_0384

24. 6-carboxy-5,6,7,8-tetrahydropterin ammonia-lyase, EC 4.3.99.3
   H(+) + 6-carboxy-5,6,7,8-tetrahydropterin <-> NH4(+) + 7-carboxy-7-deazaguanine  (intracellular)
   Genes: Pvag_2457

25. 2-amino-4-hydroxy-6-(erythro-1,2,3-trihydroxypropyl) dihydropteridine triphosphate lyase, EC 4.2.3.12
   H(+) + triphosphate(4-) + 6-pyruvoyl-5,6,7,8-tetrahydropterin <-> H(+) + 7,8-dihydroneopterin 3'-triphosphate(4-)  (intracellular)
   Genes: Pvag_2456

26. 7,8-dihydroneopterin 3'-triphosphate acetaldehyde-lyase (6-carboxy-5,6,7,8-tetrahydropterin and triphosphate-forming), EC 4.1.2.50
   H(+) + H2O + 7,8-dihydroneopterin 3'-triphosphate(4-) <-> 2 H(+) + 6-carboxy-5,6,7,8-tetrahydropterin + triphosphate(4-) + acetaldehyde  (intracellular)
   Genes: Pvag_2456